A KEGG organism pathway
Organism: Drosophila yakuba (Eukaryotes > Animals > Insects > Diptera)
The steps and any description are KEGG's general ones. This genome's genes are matched to them by orthology.

## Reactions
(1R,2S)-Naphthalene 1,2-oxide => (1R)-Hydroxy-(2R)-glutathionyl-1,2-dihydronaphthalene. (1R,2S)-Naphthalene 1,2-oxide + Glutathione <=> (1R)-Hydroxy-(2R)-glutathionyl-1,2-dihydronaphthalene (R07002, EC 2.5.1.18). Catalysed by glutathione S-transferase: Dyak_GE11420, Dyak_GE11955, Dyak_GstE2 (Dyak_GE11957), Dyak_GstE3 (Dyak_GE11958), Dyak_GE11960, Dyak_GE11961, Dyak_GE11962, Dyak_GE11963, Dyak_GE11964, Dyak_GE11965, Dyak_GE11966, Dyak_GE11975, Dyak_GE12529, Dyak_GE13914, Dyak_GE17075, Dyak_GE17163, Dyak_GE17164, Dyak_GE17886, Dyak_GE17903, Dyak_GE19257, Dyak_GE19294, Dyak_GE19295, Dyak_GE20748, Dyak_GE21296, Dyak_GE21298, Dyak_GstD1 (Dyak_GE24527), Dyak_GE24528, Dyak_GE24529, Dyak_GE25813, Dyak_GE26179, Dyak_GE26180, Dyak_GE26181, Dyak_GE26182; prostaglandin-H2 D-isomerase / glutathione transferase: Dyak_GE14214.
1,2-Dihydronaphthalene-1,2-diol => Naphthalene-1,2-diol. 1,2-Dihydronaphthalene-1,2-diol + NADP+ <=> Naphthalene-1,2-diol + NADPH + H+ (R07015, EC 1.3.1.20). Catalysed by dihydrodiol dehydrogenase / D-xylose 1-dehydrogenase (NADP): Dyak_GE13162, Dyak_GE15118, Dyak_GE15120.
(1S,2R)-Naphthalene 1,2-oxide => (1R)-Glutathionyl-(2R)-hydroxy-1,2-dihydronaphthalene. (1S,2R)-Naphthalene 1,2-oxide + Glutathione <=> (1R)-Glutathionyl-(2R)-hydroxy-1,2-dihydronaphthalene (R07003, EC 2.5.1.18). Catalysed by glutathione S-transferase: Dyak_GE11420, Dyak_GE11955, Dyak_GstE2, Dyak_GstE3, Dyak_GE11960, Dyak_GE11961, Dyak_GE11962, Dyak_GE11963, Dyak_GE11964, Dyak_GE11965, Dyak_GE11966, Dyak_GE11975, Dyak_GE12529, Dyak_GE13914, Dyak_GE17075, Dyak_GE17163, Dyak_GE17164, Dyak_GE17886, Dyak_GE17903, Dyak_GE19257, Dyak_GE19294, Dyak_GE19295, Dyak_GE20748, Dyak_GE21296, Dyak_GE21298, Dyak_GstD1, Dyak_GE24528, Dyak_GE24529, Dyak_GE25813, Dyak_GE26179, Dyak_GE26180, Dyak_GE26181, Dyak_GE26182; prostaglandin-H2 D-isomerase / glutathione transferase: Dyak_GE14214.
(1S,2R)-Naphthalene 1,2-oxide => (1S)-Hydroxy-(2S)-glutathionyl-1,2-dihydronaphthalene. (1S,2R)-Naphthalene 1,2-oxide + Glutathione <=> (1S)-Hydroxy-(2S)-glutathionyl-1,2-dihydronaphthalene (R07004, EC 2.5.1.18). Catalysed by glutathione S-transferase: Dyak_GE11420, Dyak_GE11955, Dyak_GstE2, Dyak_GstE3, Dyak_GE11960, Dyak_GE11961, Dyak_GE11962, Dyak_GE11963, Dyak_GE11964, Dyak_GE11965, Dyak_GE11966, Dyak_GE11975, Dyak_GE12529, Dyak_GE13914, Dyak_GE17075, Dyak_GE17163, Dyak_GE17164, Dyak_GE17886, Dyak_GE17903, Dyak_GE19257, Dyak_GE19294, Dyak_GE19295, Dyak_GE20748, Dyak_GE21296, Dyak_GE21298, Dyak_GstD1, Dyak_GE24528, Dyak_GE24529, Dyak_GE25813, Dyak_GE26179, Dyak_GE26180, Dyak_GE26181, Dyak_GE26182; prostaglandin-H2 D-isomerase / glutathione transferase: Dyak_GE14214.
1-Nitronaphthalene-7,8-oxide => 1-Nitro-7-hydroxy-8-glutathionyl-7,8-dihydronaphthalene. 1-Nitronaphthalene-7,8-oxide + Glutathione <=> 1-Nitro-7-hydroxy-8-glutathionyl-7,8-dihydronaphthalene (R07023, EC 2.5.1.18). Catalysed by glutathione S-transferase: Dyak_GE11420, Dyak_GE11955, Dyak_GstE2, Dyak_GstE3, Dyak_GE11960, Dyak_GE11961, Dyak_GE11962, Dyak_GE11963, Dyak_GE11964, Dyak_GE11965, Dyak_GE11966, Dyak_GE11975, Dyak_GE12529, Dyak_GE13914, Dyak_GE17075, Dyak_GE17163, Dyak_GE17164, Dyak_GE17886, Dyak_GE17903, Dyak_GE19257, Dyak_GE19294, Dyak_GE19295, Dyak_GE20748, Dyak_GE21296, Dyak_GE21298, Dyak_GstD1, Dyak_GE24528, Dyak_GE24529, Dyak_GE25813, Dyak_GE26179, Dyak_GE26180, Dyak_GE26181, Dyak_GE26182; prostaglandin-H2 D-isomerase / glutathione transferase: Dyak_GE14214.
1-Nitronaphthalene-7,8-oxide => 1-Nitro-7-glutathionyl-8-hydroxy-7,8-dihydronaphthalene. 1-Nitronaphthalene-7,8-oxide + Glutathione <=> 1-Nitro-7-glutathionyl-8-hydroxy-7,8-dihydronaphthalene (R07024, EC 2.5.1.18). Catalysed by glutathione S-transferase: Dyak_GE11420, Dyak_GE11955, Dyak_GstE2, Dyak_GstE3, Dyak_GE11960, Dyak_GE11961, Dyak_GE11962, Dyak_GE11963, Dyak_GE11964, Dyak_GE11965, Dyak_GE11966, Dyak_GE11975, Dyak_GE12529, Dyak_GE13914, Dyak_GE17075, Dyak_GE17163, Dyak_GE17164, Dyak_GE17886, Dyak_GE17903, Dyak_GE19257, Dyak_GE19294, Dyak_GE19295, Dyak_GE20748, Dyak_GE21296, Dyak_GE21298, Dyak_GstD1, Dyak_GE24528, Dyak_GE24529, Dyak_GE25813, Dyak_GE26179, Dyak_GE26180, Dyak_GE26181, Dyak_GE26182; prostaglandin-H2 D-isomerase / glutathione transferase: Dyak_GE14214.
1-Nitronaphthalene-5,6-oxide => 1-Nitro-5-hydroxy-6-glutathionyl-5,6-dihydronaphthalene. 1-Nitronaphthalene-5,6-oxide + Glutathione <=> 1-Nitro-5-hydroxy-6-glutathionyl-5,6-dihydronaphthalene (R07025, EC 2.5.1.18). Catalysed by glutathione S-transferase: Dyak_GE11420, Dyak_GE11955, Dyak_GstE2, Dyak_GstE3, Dyak_GE11960, Dyak_GE11961, Dyak_GE11962, Dyak_GE11963, Dyak_GE11964, Dyak_GE11965, Dyak_GE11966, Dyak_GE11975, Dyak_GE12529, Dyak_GE13914, Dyak_GE17075, Dyak_GE17163, Dyak_GE17164, Dyak_GE17886, Dyak_GE17903, Dyak_GE19257, Dyak_GE19294, Dyak_GE19295, Dyak_GE20748, Dyak_GE21296, Dyak_GE21298, Dyak_GstD1, Dyak_GE24528, Dyak_GE24529, Dyak_GE25813, Dyak_GE26179, Dyak_GE26180, Dyak_GE26181, Dyak_GE26182; prostaglandin-H2 D-isomerase / glutathione transferase: Dyak_GE14214.
1-Nitronaphthalene-5,6-oxide => 1-Nitro-5-glutathionyl-6-hydroxy-5,6-dihydronaphthalene. 1-Nitronaphthalene-5,6-oxide + Glutathione <=> 1-Nitro-5-glutathionyl-6-hydroxy-5,6-dihydronaphthalene (R07026, EC 2.5.1.18). Catalysed by glutathione S-transferase: Dyak_GE11420, Dyak_GE11955, Dyak_GstE2, Dyak_GstE3, Dyak_GE11960, Dyak_GE11961, Dyak_GE11962, Dyak_GE11963, Dyak_GE11964, Dyak_GE11965, Dyak_GE11966, Dyak_GE11975, Dyak_GE12529, Dyak_GE13914, Dyak_GE17075, Dyak_GE17163, Dyak_GE17164, Dyak_GE17886, Dyak_GE17903, Dyak_GE19257, Dyak_GE19294, Dyak_GE19295, Dyak_GE20748, Dyak_GE21296, Dyak_GE21298, Dyak_GstD1, Dyak_GE24528, Dyak_GE24529, Dyak_GE25813, Dyak_GE26179, Dyak_GE26180, Dyak_GE26181, Dyak_GE26182; prostaglandin-H2 D-isomerase / glutathione transferase: Dyak_GE14214.
Bromobenzene-3,4-oxide => 3,4-Dihydro-3-hydroxy-4-S-glutathionyl bromobenzene. Bromobenzene-3,4-oxide + Glutathione <=> 3,4-Dihydro-3-hydroxy-4-S-glutathionyl bromobenzene (R07069, EC 2.5.1.18). Catalysed by glutathione S-transferase: Dyak_GE11420, Dyak_GE11955, Dyak_GstE2, Dyak_GstE3, Dyak_GE11960, Dyak_GE11961, Dyak_GE11962, Dyak_GE11963, Dyak_GE11964, Dyak_GE11965, Dyak_GE11966, Dyak_GE11975, Dyak_GE12529, Dyak_GE13914, Dyak_GE17075, Dyak_GE17163, Dyak_GE17164, Dyak_GE17886, Dyak_GE17903, Dyak_GE19257, Dyak_GE19294, Dyak_GE19295, Dyak_GE20748, Dyak_GE21296, Dyak_GE21298, Dyak_GstD1, Dyak_GE24528, Dyak_GE24529, Dyak_GE25813, Dyak_GE26179, Dyak_GE26180, Dyak_GE26181, Dyak_GE26182; prostaglandin-H2 D-isomerase / glutathione transferase: Dyak_GE14214.
Bromobenzene-2,3-oxide => 2,3-Dihydro-2-S-glutathionyl-3-hydroxy bromobenzene. Bromobenzene-2,3-oxide + Glutathione <=> 2,3-Dihydro-2-S-glutathionyl-3-hydroxy bromobenzene (R07070, EC 2.5.1.18). Catalysed by glutathione S-transferase: Dyak_GE11420, Dyak_GE11955, Dyak_GstE2, Dyak_GstE3, Dyak_GE11960, Dyak_GE11961, Dyak_GE11962, Dyak_GE11963, Dyak_GE11964, Dyak_GE11965, Dyak_GE11966, Dyak_GE11975, Dyak_GE12529, Dyak_GE13914, Dyak_GE17075, Dyak_GE17163, Dyak_GE17164, Dyak_GE17886, Dyak_GE17903, Dyak_GE19257, Dyak_GE19294, Dyak_GE19295, Dyak_GE20748, Dyak_GE21296, Dyak_GE21298, Dyak_GstD1, Dyak_GE24528, Dyak_GE24529, Dyak_GE25813, Dyak_GE26179, Dyak_GE26180, Dyak_GE26181, Dyak_GE26182; prostaglandin-H2 D-isomerase / glutathione transferase: Dyak_GE14214.
Benzo[a]pyrene-7,8-dihydrodiol => 7,8-Dihydro-7-hydroxy-8-S-glutathionyl-benzo[a]pyrene. Benzo[a]pyrene-7,8-dihydrodiol + Glutathione <=> 7,8-Dihydro-7-hydroxy-8-S-glutathionyl-benzo[a]pyrene + H2O (R07084, EC 2.5.1.18). Catalysed by glutathione S-transferase: Dyak_GE11420, Dyak_GE11955, Dyak_GstE2, Dyak_GstE3, Dyak_GE11960, Dyak_GE11961, Dyak_GE11962, Dyak_GE11963, Dyak_GE11964, Dyak_GE11965, Dyak_GE11966, Dyak_GE11975, Dyak_GE12529, Dyak_GE13914, Dyak_GE17075, Dyak_GE17163, Dyak_GE17164, Dyak_GE17886, Dyak_GE17903, Dyak_GE19257, Dyak_GE19294, Dyak_GE19295, Dyak_GE20748, Dyak_GE21296, Dyak_GE21298, Dyak_GstD1, Dyak_GE24528, Dyak_GE24529, Dyak_GE25813, Dyak_GE26179, Dyak_GE26180, Dyak_GE26181, Dyak_GE26182; prostaglandin-H2 D-isomerase / glutathione transferase: Dyak_GE14214.
Benzo[a]pyrene-4,5-oxide => 4,5-Dihydro-4-hydroxy-5-S-glutathionyl-benzo[a]pyrene. Benzo[a]pyrene-4,5-oxide + Glutathione <=> 4,5-Dihydro-4-hydroxy-5-S-glutathionyl-benzo[a]pyrene (R07083, EC 2.5.1.18). Catalysed by glutathione S-transferase: Dyak_GE11420, Dyak_GE11955, Dyak_GstE2, Dyak_GstE3, Dyak_GE11960, Dyak_GE11961, Dyak_GE11962, Dyak_GE11963, Dyak_GE11964, Dyak_GE11965, Dyak_GE11966, Dyak_GE11975, Dyak_GE12529, Dyak_GE13914, Dyak_GE17075, Dyak_GE17163, Dyak_GE17164, Dyak_GE17886, Dyak_GE17903, Dyak_GE19257, Dyak_GE19294, Dyak_GE19295, Dyak_GE20748, Dyak_GE21296, Dyak_GE21298, Dyak_GstD1, Dyak_GE24528, Dyak_GE24529, Dyak_GE25813, Dyak_GE26179, Dyak_GE26180, Dyak_GE26181, Dyak_GE26182; prostaglandin-H2 D-isomerase / glutathione transferase: Dyak_GE14214.
2,2-Dichloroacetaldehyde => S-(2,2-Dichloro-1-hydroxy)ethyl glutathione. 2,2-Dichloroacetaldehyde + Glutathione <=> S-(2,2-Dichloro-1-hydroxy)ethyl glutathione (R07091, EC 2.5.1.18). Catalysed by glutathione S-transferase: Dyak_GE11420, Dyak_GE11955, Dyak_GstE2, Dyak_GstE3, Dyak_GE11960, Dyak_GE11961, Dyak_GE11962, Dyak_GE11963, Dyak_GE11964, Dyak_GE11965, Dyak_GE11966, Dyak_GE11975, Dyak_GE12529, Dyak_GE13914, Dyak_GE17075, Dyak_GE17163, Dyak_GE17164, Dyak_GE17886, Dyak_GE17903, Dyak_GE19257, Dyak_GE19294, Dyak_GE19295, Dyak_GE20748, Dyak_GE21296, Dyak_GE21298, Dyak_GstD1, Dyak_GE24528, Dyak_GE24529, Dyak_GE25813, Dyak_GE26179, Dyak_GE26180, Dyak_GE26181, Dyak_GE26182; prostaglandin-H2 D-isomerase / glutathione transferase: Dyak_GE14214.
1,1-Dichloroethylene epoxide => 2-(S-Glutathionyl)acetyl chloride. 1,1-Dichloroethylene epoxide + Glutathione <=> 2-(S-Glutathionyl)acetyl chloride + Hydrochloric acid (R07092, EC 2.5.1.18). Catalysed by glutathione S-transferase: Dyak_GE11420, Dyak_GE11955, Dyak_GstE2, Dyak_GstE3, Dyak_GE11960, Dyak_GE11961, Dyak_GE11962, Dyak_GE11963, Dyak_GE11964, Dyak_GE11965, Dyak_GE11966, Dyak_GE11975, Dyak_GE12529, Dyak_GE13914, Dyak_GE17075, Dyak_GE17163, Dyak_GE17164, Dyak_GE17886, Dyak_GE17903, Dyak_GE19257, Dyak_GE19294, Dyak_GE19295, Dyak_GE20748, Dyak_GE21296, Dyak_GE21298, Dyak_GstD1, Dyak_GE24528, Dyak_GE24529, Dyak_GE25813, Dyak_GE26179, Dyak_GE26180, Dyak_GE26181, Dyak_GE26182; prostaglandin-H2 D-isomerase / glutathione transferase: Dyak_GE14214.
2-(S-Glutathionyl)acetyl chloride => 2-(S-Glutathionyl)acetyl glutathione. 2-(S-Glutathionyl)acetyl chloride + Glutathione <=> 2-(S-Glutathionyl)acetyl glutathione + Hydrochloric acid (R07094, EC 2.5.1.18). Catalysed by glutathione S-transferase: Dyak_GE11420, Dyak_GE11955, Dyak_GstE2, Dyak_GstE3, Dyak_GE11960, Dyak_GE11961, Dyak_GE11962, Dyak_GE11963, Dyak_GE11964, Dyak_GE11965, Dyak_GE11966, Dyak_GE11975, Dyak_GE12529, Dyak_GE13914, Dyak_GE17075, Dyak_GE17163, Dyak_GE17164, Dyak_GE17886, Dyak_GE17903, Dyak_GE19257, Dyak_GE19294, Dyak_GE19295, Dyak_GE20748, Dyak_GE21296, Dyak_GE21298, Dyak_GstD1, Dyak_GE24528, Dyak_GE24529, Dyak_GE25813, Dyak_GE26179, Dyak_GE26180, Dyak_GE26181, Dyak_GE26182; prostaglandin-H2 D-isomerase / glutathione transferase: Dyak_GE14214.
Chloroacetyl chloride => S-(2-Chloroacetyl)glutathione. Chloroacetyl chloride + Glutathione <=> S-(2-Chloroacetyl)glutathione + Hydrochloric acid (R07093, EC 2.5.1.18). Catalysed by glutathione S-transferase: Dyak_GE11420, Dyak_GE11955, Dyak_GstE2, Dyak_GstE3, Dyak_GE11960, Dyak_GE11961, Dyak_GE11962, Dyak_GE11963, Dyak_GE11964, Dyak_GE11965, Dyak_GE11966, Dyak_GE11975, Dyak_GE12529, Dyak_GE13914, Dyak_GE17075, Dyak_GE17163, Dyak_GE17164, Dyak_GE17886, Dyak_GE17903, Dyak_GE19257, Dyak_GE19294, Dyak_GE19295, Dyak_GE20748, Dyak_GE21296, Dyak_GE21298, Dyak_GstD1, Dyak_GE24528, Dyak_GE24529, Dyak_GE25813, Dyak_GE26179, Dyak_GE26180, Dyak_GE26181, Dyak_GE26182; prostaglandin-H2 D-isomerase / glutathione transferase: Dyak_GE14214.
Chloral hydrate => Trichloroacetate. Chloral hydrate + NAD+ <=> Trichloroacetate + NADH + H+ (R07104, EC 1.2.1.5). Catalysed by aldehyde dehydrogenase (NAD(P)+): Dyak_GE23970.
Chloral hydrate => Trichloroethanol. Chloral hydrate + NADH + H+ <=> Trichloroethanol + NAD+ + H2O (R07105, EC 1.1.1.1). Catalysed by S-(hydroxymethyl)glutathione dehydrogenase / alcohol dehydrogenase: Dyak_GE24658.
Trichloroethanol <=> Trichloroethanol glucuronide. Trichloroethanol + UDP-glucuronate <=> Trichloroethanol glucuronide + UDP (R07106, EC 2.4.1.17). Catalysed by glucuronosyltransferase: Dyak_GE11852, Dyak_GE12597, Dyak_GE12767, Dyak_GE12768, Dyak_GE12769, Dyak_GE13191, Dyak_GE13207, Dyak_GE13209, Dyak_GE13210, Dyak_GE13731, Dyak_GE13732, Dyak_GE13733, Dyak_GE13734, Dyak_GE13736, Dyak_GE14033, Dyak_GE14406, Dyak_GE18247, Dyak_GE22527, Dyak_GE22787, Dyak_GE23318, Dyak_GE24489, Dyak_GE24642, Dyak_GE24644, Dyak_GE24646, Dyak_GE24647, Dyak_GE24648, Dyak_GE24650, Dyak_GE24978, Dyak_GE26074, Dyak_GE26220, Dyak_GE26221.
Trichloroethene => S-(1,2-Dichlorovinyl)glutathione. Trichloroethene + Glutathione <=> S-(1,2-Dichlorovinyl)glutathione + Hydrochloric acid (R07100, EC 2.5.1.18). Catalysed by glutathione S-transferase: Dyak_GE11420, Dyak_GE11955, Dyak_GstE2, Dyak_GstE3, Dyak_GE11960, Dyak_GE11961, Dyak_GE11962, Dyak_GE11963, Dyak_GE11964, Dyak_GE11965, Dyak_GE11966, Dyak_GE11975, Dyak_GE12529, Dyak_GE13914, Dyak_GE17075, Dyak_GE17163, Dyak_GE17164, Dyak_GE17886, Dyak_GE17903, Dyak_GE19257, Dyak_GE19294, Dyak_GE19295, Dyak_GE20748, Dyak_GE21296, Dyak_GE21298, Dyak_GstD1, Dyak_GE24528, Dyak_GE24529, Dyak_GE25813, Dyak_GE26179, Dyak_GE26180, Dyak_GE26181, Dyak_GE26182; prostaglandin-H2 D-isomerase / glutathione transferase: Dyak_GE14214.
2-Bromoacetaldehyde => S-(Formylmethyl)glutathione. 2-Bromoacetaldehyde + Glutathione <=> S-(Formylmethyl)glutathione + Hydrobromic acid (R07116, EC 2.5.1.18). Catalysed by glutathione S-transferase: Dyak_GE11420, Dyak_GE11955, Dyak_GstE2, Dyak_GstE3, Dyak_GE11960, Dyak_GE11961, Dyak_GE11962, Dyak_GE11963, Dyak_GE11964, Dyak_GE11965, Dyak_GE11966, Dyak_GE11975, Dyak_GE12529, Dyak_GE13914, Dyak_GE17075, Dyak_GE17163, Dyak_GE17164, Dyak_GE17886, Dyak_GE17903, Dyak_GE19257, Dyak_GE19294, Dyak_GE19295, Dyak_GE20748, Dyak_GE21296, Dyak_GE21298, Dyak_GstD1, Dyak_GE24528, Dyak_GE24529, Dyak_GE25813, Dyak_GE26179, Dyak_GE26180, Dyak_GE26181, Dyak_GE26182; prostaglandin-H2 D-isomerase / glutathione transferase: Dyak_GE14214.
1,2-Dibromoethane => Glutathione episulfonium ion. 1,2-Dibromoethane + Glutathione + H+ <=> Glutathione episulfonium ion + 2 Hydrobromic acid (R07113, EC 2.5.1.18). Catalysed by glutathione S-transferase: Dyak_GE11420, Dyak_GE11955, Dyak_GstE2, Dyak_GstE3, Dyak_GE11960, Dyak_GE11961, Dyak_GE11962, Dyak_GE11963, Dyak_GE11964, Dyak_GE11965, Dyak_GE11966, Dyak_GE11975, Dyak_GE12529, Dyak_GE13914, Dyak_GE17075, Dyak_GE17163, Dyak_GE17164, Dyak_GE17886, Dyak_GE17903, Dyak_GE19257, Dyak_GE19294, Dyak_GE19295, Dyak_GE20748, Dyak_GE21296, Dyak_GE21298, Dyak_GstD1, Dyak_GE24528, Dyak_GE24529, Dyak_GE25813, Dyak_GE26179, Dyak_GE26180, Dyak_GE26181, Dyak_GE26182; prostaglandin-H2 D-isomerase / glutathione transferase: Dyak_GE14214.
Aflatoxin B1-exo-8,9-epoxide => Aflatoxin B1exo-8,9-epoxide-GSH. Aflatoxin B1-exo-8,9-epoxide + Glutathione <=> Aflatoxin B1exo-8,9-epoxide-GSH (R09409, EC 2.5.1.18). Catalysed by glutathione S-transferase: Dyak_GE11420, Dyak_GE11955, Dyak_GstE2, Dyak_GstE3, Dyak_GE11960, Dyak_GE11961, Dyak_GE11962, Dyak_GE11963, Dyak_GE11964, Dyak_GE11965, Dyak_GE11966, Dyak_GE11975, Dyak_GE12529, Dyak_GE13914, Dyak_GE17075, Dyak_GE17163, Dyak_GE17164, Dyak_GE17886, Dyak_GE17903, Dyak_GE19257, Dyak_GE19294, Dyak_GE19295, Dyak_GE20748, Dyak_GE21296, Dyak_GE21298, Dyak_GstD1, Dyak_GE24528, Dyak_GE24529, Dyak_GE25813, Dyak_GE26179, Dyak_GE26180, Dyak_GE26181, Dyak_GE26182; prostaglandin-H2 D-isomerase / glutathione transferase: Dyak_GE14214.
Links 4-(Methylnitrosamino)-1-(3-pyridyl)-1-butanol and 4-(Methylnitrosamino)-1-(3-pyridyl)-1-butanol glucuronide. 4-(Methylnitrosamino)-1-(3-pyridyl)-1-butanol + UDP-glucuronate <=> 4-(Methylnitrosamino)-1-(3-pyridyl)-1-butanol glucuronide + UDP (R09426, EC 2.4.1.17). Catalysed by glucuronosyltransferase: Dyak_GE11852, Dyak_GE12597, Dyak_GE12767, Dyak_GE12768, Dyak_GE12769, Dyak_GE13191, Dyak_GE13207, Dyak_GE13209, Dyak_GE13210, Dyak_GE13731, Dyak_GE13732, Dyak_GE13733, Dyak_GE13734, Dyak_GE13736, Dyak_GE14033, Dyak_GE14406, Dyak_GE18247, Dyak_GE22527, Dyak_GE22787, Dyak_GE23318, Dyak_GE24489, Dyak_GE24642, Dyak_GE24644, Dyak_GE24646, Dyak_GE24647, Dyak_GE24648, Dyak_GE24650, Dyak_GE24978, Dyak_GE26074, Dyak_GE26220, Dyak_GE26221.
Links 4-(Methylnitrosamino)-1-(3-pyridyl)-1-butanol and NNAL-N-glucuronide. 4-(Methylnitrosamino)-1-(3-pyridyl)-1-butanol + UDP-glucuronate <=> NNAL-N-glucuronide + UDP (R09427, EC 2.4.1.17). Catalysed by glucuronosyltransferase: Dyak_GE11852, Dyak_GE12597, Dyak_GE12767, Dyak_GE12768, Dyak_GE12769, Dyak_GE13191, Dyak_GE13207, Dyak_GE13209, Dyak_GE13210, Dyak_GE13731, Dyak_GE13732, Dyak_GE13733, Dyak_GE13734, Dyak_GE13736, Dyak_GE14033, Dyak_GE14406, Dyak_GE18247, Dyak_GE22527, Dyak_GE22787, Dyak_GE23318, Dyak_GE24489, Dyak_GE24642, Dyak_GE24644, Dyak_GE24646, Dyak_GE24647, Dyak_GE24648, Dyak_GE24650, Dyak_GE24978, Dyak_GE26074, Dyak_GE26220, Dyak_GE26221.

## Compounds on the reference map, across all species
Nicotine; Naphthalene; 1,4-Naphthoquinone; Naphthalene-1,2-diol; 1,2-Dihydronaphthalene-1,2-diol; Chloroacetic acid; Trichloroethene; Aflatoxin B1; Chloral hydrate; Trichloroethanol; Benzo[a]pyrene; Bromobenzene; 1,2-Dibromoethane; TCE epoxide; Dichloroacetate; Trichloroacetate; Aflatoxin B1exo-8,9-epoxide-GSH; 2-Naphthol; 1-Naphthol; 1,1-Dichloroethylene; 1-Nitronaphthalene; 4-Bromophenol; 9-Hydroxybenzo[a]pyrene; 1,2-Naphthoquinone; 1,2-Dihydroxy-3,4-epoxy-1,2,3,4-tetrahydronaphthalene; 1,4-Dihydroxynaphthalene; (1R,2S)-Naphthalene 1,2-oxide; (1S,2R)-Naphthalene 1,2-oxide; 1-Nitrosonaphthalene; N-Hydroxy-1-aminonaphthalene; 1-Naphthylamine; (1R)-Hydroxy-(2R)-glutathionyl-1,2-dihydronaphthalene; (1S)-Hydroxy-(2S)-glutathionyl-1,2-dihydronaphthalene; (1R)-Glutathionyl-(2R)-hydroxy-1,2-dihydronaphthalene; (1R)-Hydroxy-(2R)-N-acetyl-L-cysteinyl-1,2-dihydronaphthalene; (1R)-N-Acetyl-L-cysteinyl-(2R)-hydroxy-1,2-dihydronaphthalene; (1S)-Hydroxy-(2S)-N-acetyl-L-cysteinyl-1,2-dihydronaphthalene; (1R,2R)-3-[(1,2-Dihydro-2-hydroxy-1-naphthalenyl)thio]-2-oxopropanoic acid; 1-Nitronaphthalene-5,6-oxide; 1-Nitro-5,6-dihydroxy-dihydronaphthalene; 1-Nitronaphthalene-7,8-oxide; 1-Nitro-7-hydroxy-8-glutathionyl-7,8-dihydronaphthalene; 1-Nitro-7-glutathionyl-8-hydroxy-7,8-dihydronaphthalene; 1-Nitro-5-hydroxy-6-glutathionyl-5,6-dihydronaphthalene; 1-Nitro-5-glutathionyl-6-hydroxy-5,6-dihydronaphthalene; Bromobenzene-3,4-oxide; Bromobenzene-2,3-oxide; 2-Bromophenol; Bromobenzene-2,3-dihydrodiol; 4-Bromocatechol; Bromobenzene-3,4-dihydrodiol; 4-Bromophenol-2,3-epoxide; 4-Bromo-3,5-cyclohexadiene-1,2-dione; 3,4-Dihydro-3-hydroxy-4-S-glutathionyl bromobenzene; 2,3-Dihydro-2-S-glutathionyl-3-hydroxy bromobenzene; Benzo[a]pyrene-9,10-oxide; Benzo[a]pyrene-7,8-oxide; Benzo[a]pyrene-4,5-oxide; Benzo[a]pyrene-7,8-dihydrodiol; Benzo[a]pyrene-7,8-dihydrodiol-9,10-oxide; 9-Hydroxybenzo[a]pyrene-4,5-oxide; 4,5-Dihydro-4-hydroxy-5-S-glutathionyl-benzo[a]pyrene; 7,8-Dihydro-7-hydroxy-8-S-glutathionyl-benzo[a]pyrene; 1,1-Dichloroethylene epoxide; 2,2-Dichloroacetaldehyde; Chloroacetyl chloride; 2,2-Dichloro-1,1-ethanediol; S-(2,2-Dichloro-1-hydroxy)ethyl glutathione; 2-S-Glutathionyl acetate; 2-(S-Glutathionyl)acetyl glutathione; S-(2-Chloroacetyl)glutathione; 2-(S-Glutathionyl)acetyl chloride; Chloral; Dichloroacetyl chloride; S-(1,2-Dichlorovinyl)glutathione; Trichloroethanol glucuronide; 2-Bromoacetaldehyde; S-(Formylmethyl)glutathione; Thiodiacetic acid; Thiodiacetic acid sulfoxide; Glutathione episulfonium ion; S-(2-Hydroxyethyl)glutathione; S-(2-Hydroxyethyl)-N-acetyl-L-cysteine; S-[2-(N7-Guanyl)ethyl]-N-acetyl-L-cysteine; 4-(N-Nitrosomethylamino)-1-(3-pyridyl)-1-butanone; Aflatoxin M1; 7,12-Dimethylbenz[a]anthracene; 1a,11b-Dihydro-4,9-dimethylbenz[a]anthra[3,4-b]oxirene; trans-3,4-Dihydro-3,4-dihydroxy-7,12-dimethylbenz[a]anthracene; (1aalpha,2beta,3alpha,11calpha)-1a,2,3,11c-Tetrahydro-6,11-dimethylbenzo[6,7]phenanthro[3,4-b]oxirene-2,3-diol; 7-Hydroxymethyl-12-methylbenz[a]anthracene; 7-Hydroxymethyl-12-methylbenz[a]anthracene sulfate; 4-[(Hydroxymethyl)nitrosoamino]-1-(3-pyridinyl)-1-butanone; 4-(Nitrosoamino)-1-(3-pyridinyl)-1-butanone; 4-Hydroxy-1-(3-pyridinyl)-1-butanone; 4-Hydroxy-4-(methylnitrosoamino)-1-(3-pyridinyl)-1-butanone; 4-Oxo-1-(3-pyridyl)-1-butanone; N-Nitrosomethanamine; 3-Succinoylpyridine; 4-(Methylnitrosamino)-1-(3-pyridyl)-1-butanol; 1-(Methylnitrosoamino)-4-(3-pyridinyl)-1,4-butanediol; 5-(3-Pyridyl)-2-hydroxytetrahydrofuran; gamma-Hydroxy-3-pyridinebutanoate; alpha-[3-[(Hydroxymethyl)nitrosoamino]propyl]-3-pyridinemethanol; alpha-[3-(Nitrosoamino)propyl]-3-pyridinemethanol; 1-(3-Pyridinyl)-1,4-butanediol; Aflatoxin Q1; Aflatoxin B1-exo-8,9-epoxide; Aflatoxin B1 diol; Aflatoxin B1 dialdehyde; 6-[2,3-Dihydroxy-1-(hydroxymethyl)propyl]-1,2-dihydro-7-hydroxy-9-methoxy-cyclopenta[c][1]benzopyran-3,4-dione; 1,2,3,4-Tetrahydro-alpha,7-dihydroxy-beta-(hydroxymethyl)-9-methoxy-3,4-dioxocyclopenta[c][1]benzopyran-6-propanal; alpha-(1,2-Dihydroxyethyl)-1,2,3,4-tetrahydro-7-hydroxy-9-methoxy-3,4-dioxocyclopenta[c][1]benzopyran-6-acetaldehyde; Aflatoxin-M1-8,9-epoxide; Aflatoxin B1-endo-8,9-epoxide; 4-(Methylnitrosamino)-1-(1-oxido-3-pyridinyl)-1-butanone; 4-(Methylnitrosamino)-1-(3-pyridyl-N-oxide)-1-butanol; 7,12-Dimethylbenz[a]anthracene 5,6-oxide; 4-(Methylnitrosamino)-1-(3-pyridyl)-1-butanol glucuronide; NNAL-N-glucuronide; trans-5,6-Dihydro-5,6-dihydroxy-7,12-dimethylbenz[a]anthracene

Name of this pathway: Metabolism of xenobiotics by cytochrome P450 - Drosophila yakuba
KEGG pathway dya00980
Class: Metabolism > Xenobiotics biodegradation and metabolism
